Trehalose biosynthesis in Egibacter rhizosphaerae

Class: Glycan biosynthesis. Proteins placed by automatic annotation (unreviewed entries).

Member: trehalose-phosphatase (EC 3.1.3.12). Genes: otsB (ER308_00985, A0A411YAP9)
  alpha,alpha-trehalose 6-phosphate + H2O = alpha,alpha-trehalose + phosphate [RHEA:23420]
Other members. Genes: treZ (ER308_00545, A0A411YAK4)
